One subsystem of AGORA2 Lachnospiraceae nov ERR1022381, a genome-scale metabolic model of Lachnospiraceae nov ERR1022381, version 2.01: 53 reactions and 53 genes.
Reactions are grouped by the subsystem they have in other AGORA2 strains.

- 2,3-cyclic UMP(1-) + H2O → 3-UMP(2-) + H+ in the cytoplasm. 2,3-Cyclic UMP 3-nucleotidohydrolase (EC 3.1.4.16), encoded by ERR1022381.contigs.RAST.CDS.533.
- 2,3-Cyclic CMP + H2O → 3-cmp + H+ in the cytoplasm. 2,3-Cyclic CMP 3-nucleotidohydrolase (EC 3.1.4.16), encoded by ERR1022381.contigs.RAST.CDS.533.
- 2,3-Cyclic AMP + H2O → 3-AMP(2-) + H+ in the cytoplasm. 2,3-Cyclic AMP 3-nucleotidohydrolase (EC 3.1.4.16), encoded by ERR1022381.contigs.RAST.CDS.533.
- 2,3-Cyclic GMP + H2O → 3-GMP + H+ in the cytoplasm. 2,3-Cyclic GMP 3-nucleotidohydrolase (EC 3.1.4.16), encoded by ERR1022381.contigs.RAST.CDS.533.
- AMP + ATP ⇌ 2 ADP in the cytoplasm. Adenylate Kinase (EC 2.7.4.3), encoded by ERR1022381.contigs.RAST.CDS.3424.
- ADPribose + H2O → AMP + 2 H+ + alpha-D-Ribose 5-phosphate in the cytoplasm. ADPribose Diphosphatase (EC 3.6.1.13), encoded by ERR1022381.contigs.RAST.CDS.4091 or ERR1022381.contigs.RAST.CDS.1400.
- L-aspartate + GTP + IMP → N6-(1,2-Dicarboxyethyl)-AMP + GDP + 2 H+ + phosphate in the cytoplasm. Adenylosuccinate Synthase (EC 6.3.4.4), encoded by ERR1022381.contigs.RAST.CDS.4626.
- H2O + adenosine 3,5-bismonophosphate(4-) → AMP + phosphate in the cytoplasm. 3, 5-Bisphosphate Nucleotidase (EC 3.1.3.7, 3.1.3.97), no gene assigned.
- ATP + Cytidine → ADP + CMP + H+ in the cytoplasm. ATPcytidine 5-Phosphotransferase (EC 2.7.1.213, 2.7.1.48), encoded by ERR1022381.contigs.RAST.CDS.4505.
- Cytidine + GTP → CMP + GDP + H+ in the cytoplasm. cytidine kinase (GTP) (EC 2.7.1.213, 2.7.1.48), encoded by ERR1022381.contigs.RAST.CDS.4505.
- Cytidine + ITP(3-) → CMP + H+ + IDP(3-) in the cytoplasm. ITPcytidine 5-phosphotransferase (EC 2.7.4.14), encoded by ERR1022381.contigs.RAST.CDS.122 or ERR1022381.contigs.RAST.CDS.195 or ERR1022381.contigs.RAST.CDS.931 or ERR1022381.contigs.RAST.CDS.4529 or ERR1022381.contigs.RAST.CDS.3258 or ERR1022381.contigs.RAST.CDS.2921 or ERR1022381.contigs.RAST.CDS.3478.
- ATP + CMP ⇌ ADP + CDP in the cytoplasm. Cytidylate Kinase (CMP) (EC 2.7.4.14, 2.7.4.25), encoded by ERR1022381.contigs.RAST.CDS.4529 or ERR1022381.contigs.RAST.CDS.3258 or ERR1022381.contigs.RAST.CDS.2921 or ERR1022381.contigs.RAST.CDS.3478 or ERR1022381.contigs.RAST.CDS.122 or ERR1022381.contigs.RAST.CDS.195 or ERR1022381.contigs.RAST.CDS.931.
- CDP + Reduced thioredoxin → dCDP + H2O + Oxidized thioredoxin in the cytoplasm. Ribonucleoside-Diphosphate Reductase (CDP) (EC 1.17.4.1), encoded by ERR1022381.contigs.RAST.CDS.884 or ERR1022381.contigs.RAST.CDS.883.
- ATP + dCMP ⇌ ADP + dCDP in the cytoplasm. Cytidylate Kinase (dCMP) (EC 2.7.4.13, 2.7.4.14, 2.7.4.25), encoded by ERR1022381.contigs.RAST.CDS.931 or ERR1022381.contigs.RAST.CDS.195 or ERR1022381.contigs.RAST.CDS.122 or ERR1022381.contigs.RAST.CDS.4529 or ERR1022381.contigs.RAST.CDS.3478 or ERR1022381.contigs.RAST.CDS.2921 or ERR1022381.contigs.RAST.CDS.3258.
- ATP + dGMP ⇌ ADP + dGDP in the cytoplasm. Deoxyguanylate Kinase (dGMP:ATP) (EC 2.7.4.12, 2.7.4.13, 2.7.4.8), encoded by ERR1022381.contigs.RAST.CDS.2142 or ERR1022381.contigs.RAST.CDS.3982.
- Deoxyuridine + phosphate ⇌ 2-Deoxy-D-ribose 1-phosphate + uracil in the cytoplasm. Deoxyuridine Phosphorylase (EC 2.4.2.1, 2.4.2.2, 2.4.2.3, 2.4.2.4), encoded by ERR1022381.contigs.RAST.CDS.4705 or ERR1022381.contigs.RAST.CDS.3845 or ERR1022381.contigs.RAST.CDS.5715 or ERR1022381.contigs.RAST.CDS.4478.
- H2O + IMP + NAD+ → H+ + NADH + Xanthosine 5-phosphate in the cytoplasm. IMP Dehydrogenase (EC 1.1.1.205), encoded by ERR1022381.contigs.RAST.CDS.2862 or ERR1022381.contigs.RAST.CDS.450 or ERR1022381.contigs.RAST.CDS.2682.
- ATP + L-glutamine + H2O + Xanthosine 5-phosphate → AMP + L-glutamate + GMP + 2 H+ + Diphosphate in the cytoplasm. GMP Synthase (EC 6.3.5.2), encoded by ERR1022381.contigs.RAST.CDS.1065 or ERR1022381.contigs.RAST.CDS.194.
- ATP + GMP ⇌ ADP + GDP in the cytoplasm. Guanylate Kinase (GMP:ATP) (EC 2.7.4.8), encoded by ERR1022381.contigs.RAST.CDS.2142 or ERR1022381.contigs.RAST.CDS.3982.
- dATP + GMP ⇌ dADP + GDP in the cytoplasm. guanylate kinase (GMPdATP) (EC 2.7.4.8), encoded by ERR1022381.contigs.RAST.CDS.3982 or ERR1022381.contigs.RAST.CDS.2142.
- ATP + dAMP(2-) ⇌ ADP + dADP in the cytoplasm. ATP:AMP Phosphotransferase Ec:2.7.4.11, encoded by ERR1022381.contigs.RAST.CDS.3424.
- GMP + H2O → Guanosine + phosphate in the cytoplasm. 5-Nucleotidase (GMP) (EC 3.1.3.5), encoded by ERR1022381.contigs.RAST.CDS.542.
- Guanosine + H2O → Guanine + D-ribose in the cytoplasm. Guanosine ribohydrolase (EC 3.2.2.1), encoded by ERR1022381.contigs.RAST.CDS.2677 or ERR1022381.contigs.RAST.CDS.678.
- H2O + Xanthosine 5-phosphate → phosphate + xanthosine in the cytoplasm. 5-Nucleotidase (XMP) (EC 3.1.3.5), encoded by ERR1022381.contigs.RAST.CDS.542.
- phosphate + xanthosine ⇌ alpha-D-Ribose 1-phosphate + Xanthine in the cytoplasm. Purine-Nucleoside Phosphorylase (Xanthosine) (EC 2.4.2.-, 2.4.2.1), encoded by ERR1022381.contigs.RAST.CDS.5715 or ERR1022381.contigs.RAST.CDS.3845 or ERR1022381.contigs.RAST.CDS.4705.
- Adenosine + phosphate ⇌ Adenine + alpha-D-Ribose 1-phosphate in the cytoplasm. Purine-Nucleoside Phosphorylase (Adenosine) (EC 2.4.2.1), encoded by ERR1022381.contigs.RAST.CDS.4705 or ERR1022381.contigs.RAST.CDS.5715 or ERR1022381.contigs.RAST.CDS.3845.
- Adenine + H2O + H+ → Hypoxanthine + Ammonium in the cytoplasm. adenine deaminase (EC 3.5.4.2), encoded by ERR1022381.contigs.RAST.CDS.4099 or ERR1022381.contigs.RAST.CDS.3456.
- H2O + Hypoxanthine + NAD+ → H+ + NADH + Xanthine in the cytoplasm. hypoxanthine dehydrogenase (EC 1.17.1.4), encoded by ERR1022381.contigs.RAST.CDS.5434 or ERR1022381.contigs.RAST.CDS.2985 or ERR1022381.contigs.RAST.CDS.5074 or ERR1022381.contigs.RAST.CDS.5083 or ERR1022381.contigs.RAST.CDS.5073 or ERR1022381.contigs.RAST.CDS.5307 or ERR1022381.contigs.RAST.CDS.5308 or ERR1022381.contigs.RAST.CDS.5435 or ERR1022381.contigs.RAST.CDS.5082 or ERR1022381.contigs.RAST.CDS.5436 or ERR1022381.contigs.RAST.CDS.5075 or ERR1022381.contigs.RAST.CDS.5081 or ERR1022381.contigs.RAST.CDS.2985 or ERR1022381.contigs.RAST.CDS.4073 or ERR1022381.contigs.RAST.CDS.5309.
- H2O + xanthosine → D-ribose + Xanthine in the cytoplasm. Xanthosine hydrolase (EC 3.2.2.8), encoded by ERR1022381.contigs.RAST.CDS.678 or ERR1022381.contigs.RAST.CDS.2677.
- H2O + Inosine → Hypoxanthine + D-ribose in the cytoplasm. Inosine hydrolase (EC 3.2.2.8), encoded by ERR1022381.contigs.RAST.CDS.2677 or ERR1022381.contigs.RAST.CDS.678.
- ATP + GDP ⇌ ADP + GTP in the cytoplasm. Nucleoside-Diphosphate Kinase (ATP:GDP) (EC 2.7.4.6), no gene assigned.
- ATP + UDP ⇌ ADP + UTP in the cytoplasm. Nucleoside-Diphosphate Kinase (ATP:UDP) (EC 2.7.4.6), no gene assigned.
- ATP + Ammonium + UTP → ADP + CTP + 2 H+ + phosphate in the cytoplasm. CTP Synthase (NH3) (EC 6.3.4.2), encoded by ERR1022381.contigs.RAST.CDS.3942.
- CTP + H2O + H+ → Ammonium + UTP in the cytoplasm. dCTP deaminase (EC 3.5.4.13), encoded by ERR1022381.contigs.RAST.CDS.449.
- Cytidine + UTP → CMP + H+ + UDP in the cytoplasm. UTPcytidine 5-phosphotransferase (EC 2.7.1.48), encoded by ERR1022381.contigs.RAST.CDS.4505.
- Reduced thioredoxin + UTP → dUTP + H2O + Oxidized thioredoxin in the cytoplasm. ribonucleoside-triphosphate reductase (UTP) (EC 1.17.4.2), encoded by ERR1022381.contigs.RAST.CDS.5166 or ERR1022381.contigs.RAST.CDS.3963 or ERR1022381.contigs.RAST.CDS.2816.
- CTP + Reduced thioredoxin → dCTP + H2O + Oxidized thioredoxin in the cytoplasm. ribonucleoside-triphosphate reductase (CTP) (EC 1.17.4.2), encoded by ERR1022381.contigs.RAST.CDS.5166 or ERR1022381.contigs.RAST.CDS.2816 or ERR1022381.contigs.RAST.CDS.3963.
- dCTP + H2O + H+ → dUTP + Ammonium in the cytoplasm. dCTP deaminase (EC 3.5.4.13), encoded by ERR1022381.contigs.RAST.CDS.449.
- dAMP(2-) + H2O → 2-deoxyadenosine + phosphate in the cytoplasm. 5-Nucleotidase (dAMP) (EC 3.1.3.5, 3.1.3.89), encoded by ERR1022381.contigs.RAST.CDS.542.
- AMP + H2O → Adenosine + phosphate in the cytoplasm. 5-Nucleotidase (AMP) (EC 3.1.3.5), encoded by ERR1022381.contigs.RAST.CDS.542.
- dGMP + H2O → Deoxyguanosine + phosphate in the cytoplasm. 5-Nucleotidase (dGMP) (EC 3.1.3.5, 3.1.3.89), encoded by ERR1022381.contigs.RAST.CDS.542.
- H2O + Guanosine 3,5-bis(diphosphate) → GDP + Diphosphate in the cytoplasm. guanosine-3,5-bis(diphosphate) 3-diphosphatase (EC 3.1.7.2), encoded by ERR1022381.contigs.RAST.CDS.3841.
- ADP + Reduced thioredoxin → dADP + H2O + Oxidized thioredoxin in the cytoplasm. Ribonucleoside-Diphosphate Reductase (ADP) (EC 1.17.4.1), encoded by ERR1022381.contigs.RAST.CDS.884 or ERR1022381.contigs.RAST.CDS.883.
- GDP + Reduced thioredoxin → dGDP + H2O + Oxidized thioredoxin in the cytoplasm. Ribonucleoside-Diphosphate Reductase (GDP) (EC 1.17.4.1), encoded by ERR1022381.contigs.RAST.CDS.884 or ERR1022381.contigs.RAST.CDS.883.
- Reduced thioredoxin + UDP → dUDP + H2O + Oxidized thioredoxin in the cytoplasm. Ribonucleoside-Diphosphate Reductase (UDP) (EC 1.17.4.1), encoded by ERR1022381.contigs.RAST.CDS.884 or ERR1022381.contigs.RAST.CDS.883.
- ATP + Reduced thioredoxin → dATP + H2O + Oxidized thioredoxin in the cytoplasm. ribonucleoside-triphosphate reductase (ATP) (EC 1.17.4.2), encoded by ERR1022381.contigs.RAST.CDS.5166 or ERR1022381.contigs.RAST.CDS.3963 or ERR1022381.contigs.RAST.CDS.2816.
- GTP + Reduced thioredoxin → dGTP + H2O + Oxidized thioredoxin in the cytoplasm. ribonucleoside-triphosphate reductase (GTP) (EC 1.17.4.2), encoded by ERR1022381.contigs.RAST.CDS.5166 or ERR1022381.contigs.RAST.CDS.2816 or ERR1022381.contigs.RAST.CDS.3963.
- dGTP + H2O → Deoxyguanosine + triphosphate(5-) in the cytoplasm. Nucleoside triphosphate tripolyhydrolase (EC 3.1.5.1), encoded by ERR1022381.contigs.RAST.CDS.4500.
- AMP + triphosphate(5-) ⇌ ADP + Diphosphate in the cytoplasm. adenylate kinase (Inorganic triphosphate) (EC 2.7.4.3), encoded by ERR1022381.contigs.RAST.CDS.3424.
- dUMP + 5,10-Methylenetetrahydrofolate → 7,8-Dihydrofolate + dTMP in the cytoplasm. Thymidylate Synthase (EC 2.1.1.45), encoded by ERR1022381.contigs.RAST.CDS.2808.
- ATP + dTMP → ADP + dTDP in the cytoplasm. DTMP Kinase (EC 2.7.4.12, 2.7.4.13, 2.7.4.9), no gene assigned.
- ATP + dTDP ⇌ ADP + dTTP in the cytoplasm. Nucleoside-Diphosphate Kinase (ATP:dTDP) (EC 2.7.4.6), no gene assigned.
- ATP + UMP ⇌ ADP + UDP in the cytoplasm. UMP Kinase (EC 2.7.4.14, 2.7.4.22, 2.7.4.4), no gene assigned.

Subsystem: Nucleotide interconversion